One subsystem of EMBL GEMs Luteibacter rhizovicinus DSM 16549, a genome-scale metabolic model of Luteibacter rhizovicinus DSM 16549: 5 reactions and 3 genes.
The model file names no subsystems; reactions are grouped by the subsystem or pathway that their identifiers have in BiGG, VMH, KEGG or MetaCyc, so a group may be only a fragment of its pathway.

1. Nicotinate-mononucleotide adenylyltransferase, EC 6.3.5.1
   ATP + Deamino-NAD+ + L-Glutamine + H2O => AMP + L-Glutamate + H+ + NAD+ + Diphosphate  (cytosol)
   Genes: WP_046968814.1

2. NMN synthetase, EC 2.4.2.12
   H+ + Nicotinamide + 5-Phospho-alpha-D-ribose 1-diphosphate => NMN + Diphosphate  (cytosol)
   Genes: WP_046968431.1

3. Nicotinamide ribonucleotide phosphohydrolase, EC 3.1.3.5
   H2O + NMN => Phosphate + N Ribosylnicotinamide C11H15N2O5  (cytosol)
   Genes: WP_046968821.1

4. Nucleotide phosphatase, EC 2.4.2.1
   H+ + Nicotinate + Alpha-D-Ribose 1-phosphate => Phosphate + Nicotinate D-ribonucleoside  (cytosol)

5. Nicotinate D-ribonucleotide synthase (ATP), EC 2.7.1.173
   ATP + Nicotinate D-ribonucleoside => ADP + H+ + Nicotinate D-ribonucleotide  (cytosol)
   Genes: WP_046968821.1

Genes: WP_046968814.1, WP_046968821.1, WP_046968431.1

Subsystem: NAD Metabolism